Heme biosynthesis in Mycetohabitans rhizoxinica HKI 454

Genome GCF_000198775.1 (Betaproteobacteria); 11 of 14 orthologous groups present.

- GlnS, Glutamyl-tRNA synthetase (COG0008; EC 6.1.1.17): RBRH_RS03730 (WP_157864334.1, 602 aa), RBRH_RS09325 (WP_041754416.1, 302 aa)
  tRNA(Glu) + L-glutamate + ATP = L-glutamyl-tRNA(Glu) + AMP + diphosphate
- HemA, Glutamyl-tRNA reductase (COG0373; EC 1.2.1.70): RBRH_RS04980 (WP_041753318.1, 444 aa)
  (S)-4-amino-5-oxopentanoate + tRNA(Glu) + NADP(+) = L-glutamyl-tRNA(Glu) + NADPH + H(+)
- HemL, Glutamate-1-semialdehyde aminotransferase (COG0001; EC 5.4.3.8): RBRH_RS09695 (WP_041754437.1, 427 aa)
  (S)-4-amino-5-oxopentanoate = 5-aminolevulinate
- HemB, Delta-aminolevulinic acid dehydratase (porphobilinogen synthase) (COG0113; EC 4.2.1.24): RBRH_RS04545 (WP_013434816.1, 333 aa)
  2 5-aminolevulinate = porphobilinogen + 2 H2O + H(+)
- HemC, Porphobilinogen deaminase (COG0181; EC 2.5.1.61): RBRH_RS16135 (WP_157864457.1, 322 aa)
  4 porphobilinogen + H2O = hydroxymethylbilane + 4 NH4(+)
- HemD, Uroporphyrinogen-III synthase (COG1587; EC 4.2.1.75): RBRH_RS02610 (WP_255743447.1, 791 aa)
  hydroxymethylbilane = uroporphyrinogen III + H2O
- HemE, Uroporphyrinogen-III decarboxylase (COG0407; EC 4.1.1.37): RBRH_RS00560 (WP_083813407.1, 379 aa)
  uroporphyrinogen III + 4 H(+) = coproporphyrinogen III + 4 CO2
- HemF, Coproporphyrinogen III oxidase, oxygen-dependent (COG0408; EC 1.3.3.3): RBRH_RS09240 (WP_013435941.1, 331 aa)
  coproporphyrinogen III + O2 + 2 H(+) = protoporphyrinogen IX + 2 CO2 + 2 H2O
- HemN, Coproporphyrinogen III oxidase, SAM-dependent (COG0635; EC 1.3.98.3): RBRH_RS02730 (WP_232509346.1, 398 aa), RBRH_RS11550 (WP_041754558.1, 463 aa)
  coproporphyrinogen III + 2 S-adenosyl-L-methionine = protoporphyrinogen IX + 2 5'-deoxyadenosine + 2 L-methionine + 2 CO2
- HemJ, Protoporphyrinogen oxidase HemJ (COG1981; EC 1.3.99.-): RBRH_RS01650 (WP_013434156.1, 138 aa)
- HemH, Protoheme ferro-lyase (ferrochelatase) (COG0276; EC 4.99.1.1): RBRH_RS01860 (WP_041753034.1, 357 aa)
Not found in this genome: FldA (COG0716), HemY (COG1232), CysG2 (COG1648)
